Organism: Aspergillus fumigatus Af293. Proteins placed by automatic annotation (unreviewed entries).

Sub-pathway: (S)-dihydroorotate from bicarbonate
Step 2 of 3: aspartate carbamoyltransferase (EC 2.1.3.2); carbamoyl-phosphate synthase (glutamine-hydrolyzing) (EC 6.3.5.5); carbamoyl-phosphate synthase (ammonia) (EC 6.3.4.16); glutaminase (EC 3.5.1.2). Genes: AFUA_6G11310 (Q4WM37)
  carbamoyl phosphate + L-aspartate = N-carbamoyl-L-aspartate + phosphate + H(+) [RHEA:20013]
  hydrogencarbonate + L-glutamine + 2 ATP + H2O = carbamoyl phosphate + L-glutamate + 2 ADP + phosphate + 2 H(+) [RHEA:18633]
  hydrogencarbonate + NH4(+) + 2 ATP = carbamoyl phosphate + 2 ADP + phosphate + 2 H(+) [RHEA:18029]
  L-glutamine + H2O = L-glutamate + NH4(+) [RHEA:15889]

Sub-pathway: orotate from (S)-dihydroorotate (quinone route)
Step 1 of 1: dihydroorotate dehydrogenase (quinone) (EC 1.3.5.2). Genes: AFUA_2G11010 (Q4X169)
  (S)-dihydroorotate + a quinone = orotate + a quinol [RHEA:30187]

Sub-pathway: UMP from orotate
Step 1 of 2: orotate phosphoribosyltransferase (EC 2.4.2.10). Genes: AFUA_2G11290 (Q4X141)
  orotidine 5'-phosphate + diphosphate = orotate + 5-phospho-alpha-D-ribose 1-diphosphate [RHEA:10380]

Not placed at a step:
Other members. Genes: AFUA_8G00850 (Q4WB30)

Pathway: UMP biosynthesis via de novo pathway (pyrimidine metabolism) in Aspergillus fumigatus Af293.
